Urea cycle in Anaerobacillus isosaccharinicus

Class: Nitrogen metabolism. Proteins placed by automatic annotation (unreviewed entries).

Sub-pathway: L-ornithine and urea from L-arginine
Step 1 of 1: arginase (EC 3.5.3.1). Genes: rocF (AWH56_009350, A0A7S7LBC8)
  L-arginine + H2O = urea + L-ornithine [RHEA:20569]
